Exchange and demand reactions in Zimmermannella alba NBRC 15616
Subsystem of EMBL GEMs Zimmermannella alba NBRC 15616, a genome-scale metabolic model of Zimmermannella alba NBRC 15616. It holds 113 reactions.

Boundary reactions, extracellular space, both ways: D-Glucose; H2O; H+; 2-Phosphoglycolate; L-Leucine; 3-Oxoadipate; 4-Aminobenzoate; L-Alanine; Chloride; L-alanine-D-glutamate-meso-2,6-diaminoheptanedioate-D-alanine; 4-Aminobutanoate; Acetaldehyde; Choline; Phosphate; Riboflavin; Acetyl-cystine-bimane; Ammonium; 2-Oxoglutarate; D-Alanyl-D-alanine; L-Asparagine; D-Alanine; L-Glutamine; Glycine; L-Threonine; L-Arginine; Cys-Gly; Maltose; Amylose (n=300 repeat units, alpha-1,4-glc); N-Acetyl-D-glucosamine(anhydrous)N-Acetylmuramic acid; Fe3+; L-Lysine; Ornithine; L-Aspartate; Potassium; L-Proline; Beta-Alanine; Bimane; R R 2 3 Butanediol; Benzoate; Calcium; 1,5-Diaminopentane; Catechol; Magnesium; Mn2+; Co2+; Zinc; Formate; Cold adapted KDO(2)-lipid (A); CO2; Cu2+; O2; L-Glutamate; Diacetyl; Decanoate (n-C10:0); Deoxycytidine; Dodecanoate (n-C12:0); D-Lactate; D-Serine; Hexadecenoate (n-C16:1); Tetradecanoate (n-C14:0); Ethanolamine; Fe2+; Enterochelin; Fe-enterobactin; Folate; D-Galactose; D-Glucuronate; D-Glyceraldehyde; Glycine betaine; Glycogen (n=1500 repeat units) (glc alpha 1,4/6 glc); Glycerol; Guanine; Hydrogen sulfide; Protoheme; L-Histidine; 4-Hydroxyphenylacetate; Hypoxanthine; Hexanoate (n-C6:0); L-Isoleucine; Myo-Inositol; Lactose; L-Lactate; Two linked disacharide pentapeptide murein units (uncrosslinked, middle of chain); Two disacharide linked murein units, pentapeptide crosslinked tetrapeptide (A2pm->D-ala) (middle of chain); Two disacharide linked murein units, pentapeptide corsslinked tripeptide (A2pm->A2pm) (middle of chain); Three linked disacharide pentapeptide murein units (uncrosslinked, middle of chain); Three disacharide linked murein units (pentapeptide crosslinked tetrapeptide (A2pm->D-ala) tetrapeptide corsslinked tetrapeptide (A2pm->D-ala)) (middle of chain); L-Methionine; Undecaprenyl-diphospho-N-acetylmuramoyl-(N-acetylglucosamine)-L-ala-D-glu-meso-2,6-diaminopimeloyl-D-ala-D-ala; Undecaprenyl diphosphate; NMN; Nitrite; UMP; Uridine; Undecaprenyl diphosphate galactose-rhamnose-mannose-abequose-acetyl; Octanoate (n-C8:0); Phenylacetic acid; Phthiocerol dimycocerosate A (Mtb); Putrescine; Sulfate; L-Valine; Spermidine; Urea; D-Ribose; Shikimate; Sulfur; Thiamin; Thymine; Tetradecenoate (n-C14:1); Uracil; Vanillin; Vanillate.
Boundary reactions, cytosol, leaves the system: Heme O.